Organism: Setaria italica
Source: MapMan bin assignment (PLAZA 5.0)

Genes assigned to this bin (1):
- Seita.1G062700

MapMan bin: Protein translocation > chloroplast > thylakoid membrane SRP insertion system > stromal sorting factor (STIC2)
Identifier: 23.1.7.2
Parent bin: Protein translocation > chloroplast > thylakoid membrane SRP insertion system
